Glycolysis in Lysobacter capsici 55
Subsystem of EMBL GEMs Lysobacter capsici 55, a genome-scale metabolic model of Lysobacter capsici 55. It holds 3 reactions and 3 genes.
The model file names no subsystems; reactions are grouped by the subsystem or pathway that their identifiers have in BiGG, VMH, KEGG or MetaCyc, so a group may be only a fragment of its pathway.

- ATP + 2 H+ + 2-Dehydro-D-gluconate => ADP + 6-Phospho-2-dehydro-D-gluconate in the cytosol. Dehydrogluconokinase (EC 2.7.1.13), no gene assigned.
- Nicotinamide adenine dinucleotide phosphate - reduced + 6-Phospho-2-dehydro-D-gluconate <=> 6-Phospho-D-gluconate + 2 H+ + Nicotinamide adenine dinucleotide phosphate in the cytosol. Phosphogluconate 2 dehydrogenase (EC 1.1.1.43), encoded by WP_051547464.1.
- Flavin adenine dinucleotide oxidized [cytosol] + D-Gluconate [periplasm] <=> Flavin adenine dinucleotide reduced [cytosol] + 2-Dehydro-D-gluconate [periplasm]. GADktpp (EC 1.1.99.3), encoded by WP_057920908.1 and WP_057922818.1.